Organism: Mus musculus (translated from human by orthology)

Regulation collected from pathway and interaction resources:
1. Atp6v0d1 (V-type proton ATPase subunit d 1) activates [this gene product] [HINT, Wang; PMID 26496610, 33065002, 35271311, 35672408, 35994636]
2. Atp6v1d (V-type proton ATPase subunit D) activates [this gene product] [HINT, Wang; PMID 33961781, 35271311]
3. Atp6v1f (V-type proton ATPase subunit F) activates [this gene product] [HINT, Wang; PMID 33961781, 35271311]
4. Atp6v1g1 (V-type proton ATPase subunit G 1) activates [this gene product] [HINT, Wang; PMID 26496610, 35271311]
5. Ren1 (Renin-1) activates [this gene product] [CellPhoneDB, CellTalkDB, EMBRACE, Fantom5, HPMR, HPRD, KEGG, Ramilowski2015, SIGNOR, STRING, Wang, connectomeDB2020, iTALK; PMID 1204525512045250, 12045255]
6. Wnt3a (Protein Wnt-3a) acts on [this gene product] [CellTalkDB, EMBRACE, Fantom5, STRING, Wang, iTALK; PMID 32196115]
7. Signalling regulators without a cited paper, each activates [this gene product]: Atp6v0a4, Atp6v0d2, Atp6v1b1, Atp6v1g2, Atp6v1g3, Atp6v1h [Wang]
8. Binding partners, no direction known: [this gene product] [BioGRID, HINT; PMID 21420935, 24472541]; Upk2 [HuRI, IntAct; PMID 32296183]

Target: Atp6ap2
Identifier: Q9CYN9
Protein name: Renin receptor